EMBL GEMs Flavobacterium saccharophilum DSM 1811: Transport, Outer Membrane Porin
Organism: Flavobacterium saccharophilum DSM 1811
80 reactions and 5 genes.
The model file names no subsystems; reactions are grouped by the subsystem or pathway that their identifiers have in BiGG, VMH, KEGG or MetaCyc, so a group may be only a fragment of its pathway.

1. 3 hydroxyphenylacetic acid transport via diffusion extracellular to periplasm
   3 Hydroxyphenylacetic acid [extracellular space] <-> 3 Hydroxyphenylacetic acid [periplasm]
   Genes: WP_072970152.1

2. 5-Dehydro-D-gluconate transport via diffusion (extracellular to periplasm)
   5-Dehydro-D-gluconate [extracellular space] <-> 5-Dehydro-D-gluconate [periplasm]

3. Acetate transport via diffusion (extracellular to periplasm)
   Acetate [extracellular space] <-> Acetate [periplasm]
   Genes: WP_072969886.1 or WP_072974654.1

4. L-asparagine transport via diffusion (extracellular to periplasm)
   L-Asparagine [extracellular space] <-> L-Asparagine [periplasm]

5. Arsenite transport via diffusion (extracellular to periplasm)
   Arsenite [extracellular space] <-> Arsenite [periplasm]

6. L-aspartate transport via diffusion (extracellular to periplasm)
   L-Aspartate [extracellular space] <-> L-Aspartate [periplasm]

7. Butanesulfonate transport via diffusion (extracellular to periplasm)
   Butanesulfonate [extracellular space] <-> Butanesulfonate [periplasm]
   Genes: WP_072969886.1 or WP_072974654.1

8. Butyrate transport via diffusion (extracellular to periplasm)
   Butyrate (n-C4:0) [extracellular space] <-> Butyrate (n-C4:0) [periplasm]
   Genes: WP_072969886.1 or WP_072974654.1

9. Calcium (Ca+2) transport via diffusion (extracellular to periplasm), EC 3.6.3.8
   Calcium [extracellular space] <-> Calcium [periplasm]
   Genes: WP_072969886.1 or WP_072974654.1

10. Cadmium (Cd+2) transport via diffusion (extracellular to periplasm)
   Cadmium [extracellular space] <-> Cadmium [periplasm]
   Genes: WP_072969886.1 or WP_072974654.1

11. Cellobiose transport transport via diffusion extracellular to periplasm
   Cellobiose [extracellular space] <-> Cellobiose [periplasm]
   Genes: WP_072970152.1

12. Cellobiose transport via permease
   Cellobiose [periplasm] -> Cellobiose [cytosol]

13. Chloride (Cl-1) transport via diffusion (extracellular to periplasm)
   Chloride [extracellular space] <-> Chloride [periplasm]
   Genes: WP_072969886.1 or WP_072974654.1

14. CO2 transport via diffusion (extracellular to periplasm)
   CO2 [extracellular space] <-> CO2 [periplasm]
   Genes: WP_072969886.1 or WP_072974654.1

15. Copper (Cu+2) transport via diffusion (extracellular to periplasm)
   Cu2+ [extracellular space] <-> Cu2+ [periplasm]
   Genes: WP_072969886.1 or WP_072974654.1

16. Copper (Cu+1) transport via diffusion (extracellular to periplasm)
   Cu+ [extracellular space] <-> Cu+ [periplasm]
   Genes: WP_072969886.1 or WP_072974654.1

17. Cytidine transport via diffusion (extracellular to periplasm)
   Cytidine [extracellular space] <-> Cytidine [periplasm]

18. D-arabinose transport via diffusion (extracellular to periplasm)
   D Arabinose [extracellular space] <-> D Arabinose [periplasm]
   Genes: WP_072970152.1

19. Decanoate transport via diffusion (extracellular to periplasm)
   Decanoate (n-C10:0) [extracellular space] <-> Decanoate (n-C10:0) [periplasm]

20. Deoxyguanosine transport via diffusion (extracellular to periplasm)
   Deoxyguanosine [extracellular space] <-> Deoxyguanosine [periplasm]

21. Deoxyinosine transport via diffusion (extracellular to periplasm)
   Deoxyinosine [extracellular space] <-> Deoxyinosine [periplasm]

22. Ethanol transport via diffusion (extracellular to periplasm)
   Ethanol [extracellular space] <-> Ethanol [periplasm]
   Genes: WP_072969886.1 or WP_072974654.1

23. Iron (II) transport via diffusion (extracellular to periplasm)
   Fe2+ [extracellular space] <-> Fe2+ [periplasm]
   Genes: WP_072969886.1 or WP_072974654.1

24. Iron (III) transport via diffusion (extracellular to periplasm)
   Fe3+ [extracellular space] <-> Fe3+ [periplasm]
   Genes: WP_072969886.1 or WP_072974654.1

25. Formate transport via diffusion (extracellular to periplasm)
   Formate [extracellular space] <-> Formate [periplasm]
   Genes: WP_072969886.1 or WP_072974654.1

26. L-fucose transport via diffusion (extracellular to periplasm)
   L-Fucose [extracellular space] <-> L-Fucose [periplasm]

27. Fumarate transport via diffusion (extracellular to periplasm)
   Fumarate [extracellular space] <-> Fumarate [periplasm]

28. D-glucose 1-phosphate transport via diffusion
   D-Glucose 1-phosphate [extracellular space] <-> D-Glucose 1-phosphate [periplasm]

29. D-galactose 1-phosphate transport via diffusion (extracellular to periplasm)
   Alpha-D-Galactose 1-phosphate [extracellular space] <-> Alpha-D-Galactose 1-phosphate [periplasm]

30. D-galacturonate transport via diffusion (extracellular to periplasm)
   D-Galacturonate [extracellular space] <-> D-Galacturonate [periplasm]
   Genes: WP_072969886.1 or WP_072974654.1

31. D-glucuronat transport via diffusion (extracellular to periplasm)
   D-Glucuronate [extracellular space] <-> D-Glucuronate [periplasm]
   Genes: WP_072969886.1 or WP_072974654.1

32. L-glutamine transport via diffusion (extracellular to periplasm)
   L-Glutamine [extracellular space] <-> L-Glutamine [periplasm]

33. Glycerol transport via diffusion (extracellular to periplasm)
   Glycerol [extracellular space] <-> Glycerol [periplasm]
   Genes: WP_072969886.1 or WP_072974654.1

34. Guanosine transport via diffusion (extracellular to periplasm)
   Guanosine [extracellular space] <-> Guanosine [periplasm]

35. Glutathione transport via diffusion (extracellular to periplasm)
   Reduced glutathione [extracellular space] <-> Reduced glutathione [periplasm]

36. H2O transport via diffusion (extracellular to periplasm)
   H2O [extracellular space] <-> H2O [periplasm]
   Genes: WP_072969886.1 or WP_072970563.1 or WP_072971081.1 or WP_072974654.1 (can also be spontaneous)

37. H2s transport via diffusion (extracellular to periplasm)
   Hydrogen sulfide [extracellular space] <-> Hydrogen sulfide [periplasm]

38. Hydrogen transport via diffusion (extracellular to periplasm)
   H2 [extracellular space] <-> H2 [periplasm]
   Genes: WP_072969886.1 or WP_072974654.1

39. L-homoserine transport via diffusion (extracellular to periplasm)
   L-Homoserine [extracellular space] <-> L-Homoserine [periplasm]

40. Proton transport via diffusion (extracellular to periplasm)
   H+ [extracellular space] <-> H+ [periplasm]
   Genes: WP_072969886.1 or WP_072974654.1

41. Hexanoate transport via diffusion (extracellular to periplasm)
   Hexanoate (n-C6:0) [extracellular space] <-> Hexanoate (n-C6:0) [periplasm]

42. Hypoxanthine transport via diffusion (extracellular to periplasm)
   Hypoxanthine [extracellular space] <-> Hypoxanthine [periplasm]
   Genes: WP_072969886.1 or WP_072974654.1

43. L-idonate transport via diffusion (extracellular to periplasm)
   L-Idonate [extracellular space] <-> L-Idonate [periplasm]

44. L-isoleucine transport via diffusion (extracellular to periplasm)
   L-Isoleucine [extracellular space] <-> L-Isoleucine [periplasm]
   Genes: WP_072969886.1 or WP_072974654.1

45. Inositol transport via diffusion (extracellular to periplasm)
   Myo-Inositol [extracellular space] <-> Myo-Inositol [periplasm]

46. Potassium transport via diffusion (extracellular to periplasm)
   Potassium [extracellular space] <-> Potassium [periplasm]
   Genes: WP_072969886.1 or WP_072974654.1

47. L-alanyl-D-glutamate transport via diffusion (extracellular to periplasm)
   L-alanine-D-glutamate [extracellular space] <-> L-alanine-D-glutamate [periplasm]

48. L-alanyl-L-glutamate transport via diffusion (extracellular to periplasm)
   L-alanine-L-glutamate [extracellular space] <-> L-alanine-L-glutamate [periplasm]

49. L-leucine transport via diffusion (extracellular to periplasm)
   L-Leucine [extracellular space] <-> L-Leucine [periplasm]
   Genes: WP_072969886.1 or WP_072974654.1

50. L-Lyxose transport via diffusion (extracellular to periplasm)
   L-Lyxose [extracellular space] <-> L-Lyxose [periplasm]

51. Melibiose transport via diffusion (extracellular to periplasm)
   Melibiose [extracellular space] <-> Melibiose [periplasm]

52. Methanol transport via diffusion (extracellular to periplasm)
   Methanol [extracellular space] <-> Methanol [periplasm]
   Genes: WP_072969886.1 or WP_072974654.1

53. L-methionine transport via diffusion (extracellular to periplasm)
   L-Methionine [extracellular space] <-> L-Methionine [periplasm]

54. Magnesium (Mg+2) transport via diffusion (extracellular to periplasm)
   Magnesium [extracellular space] <-> Magnesium [periplasm]
   Genes: WP_072969886.1 or WP_072974654.1

55. Sodium transport via diffusion (extracellular to periplasm)
   Sodium [extracellular space] <-> Sodium [periplasm]
   Genes: WP_072969886.1 or WP_072974654.1

56. Ammonia transport via diffusion (extracellular to periplasm)
   Ammonium [extracellular space] <-> Ammonium [periplasm]
   Genes: WP_072969886.1 or WP_072974654.1 (can also be spontaneous)

57. Nickel transport via diffusion (extracellular to periplasm)
   Nickel [extracellular space] <-> Nickel [periplasm]
   Genes: WP_072969886.1 or WP_072974654.1

58. Nitrite transport via diffusion (extracellular to periplasm)
   Nitrite [extracellular space] <-> Nitrite [periplasm]
   Genes: WP_072969886.1 or WP_072974654.1

59. Nitrate transport via diffusion (extracellular to periplasm)
   Nitrate [extracellular space] <-> Nitrate [periplasm]
   Genes: WP_072969886.1 or WP_072974654.1

60. Oxaloacetate transport via diffusion extracellular to periplasm, EC 5.3.2.2
   Oxaloacetate [extracellular space] <-> Oxaloacetate [periplasm]

61. Octanoate transport via diffusion (extracellular to periplasm)
   Octanoate (n-C8:0) [extracellular space] <-> Octanoate (n-C8:0) [periplasm]

62. Orotate transport via diffusion (extracellular to periplasm)
   Orotate [extracellular space] <-> Orotate [periplasm]

63. Phenethylacetaldehyde transport via diffusion (extracellular to periplasm)
   Phenylacetaldehyde [extracellular space] <-> Phenylacetaldehyde [periplasm]

64. Phosphate transport via diffusion (extracellular to periplasm)
   Phosphate [extracellular space] <-> Phosphate [periplasm]
   Genes: WP_072969886.1 or WP_072974654.1

65. Propionate transport via diffusion
   Propionate (n-C3:0) [extracellular space] <-> Propionate (n-C3:0) [periplasm]
   Genes: WP_072969886.1 or WP_072974654.1

66. L-Prolinylglycine transport via diffusion (extracellular to periplasm)
   L-Prolinylglycine [extracellular space] <-> L-Prolinylglycine [periplasm]

67. L-proline transport via diffusion (extracellular to periplasm)
   L-Proline [extracellular space] <-> L-Proline [periplasm]

68. Pyruvate transport via diffusion (extracellular to periplasm)
   Pyruvate [extracellular space] <-> Pyruvate [periplasm]
   Genes: WP_072969886.1 or WP_072974654.1

69. Raffinose transport transport via diffusion extracellular to periplasm
   Raffinose [extracellular space] <-> Raffinose [periplasm]
   Genes: WP_072970152.1

70. L-rhamnose transport via diffusion (extracellular to periplasm)
   L-Rhamnose [extracellular space] <-> L-Rhamnose [periplasm]

71. Shikimate transport via diffusion (extracellular to periplasm)
   Shikimate [extracellular space] <-> Shikimate [periplasm]

72. Sulfite transport via diffusion (extracellular to periplasm)
   Sulfite [extracellular space] <-> Sulfite [periplasm]
   Genes: WP_072969886.1 or WP_072974654.1

73. Sulfate transport via diffusion (extracellular to periplasm)
   Sulfate [extracellular space] <-> Sulfate [periplasm]
   Genes: WP_072969886.1 or WP_072974654.1

74. D-tartrate transport via diffusion (extracellular to periplasm)
   D-tartrate [extracellular space] <-> D-tartrate [periplasm]

75. Thymidine transport via diffusion (extracellular to periplasm)
   Thymidine [extracellular space] <-> Thymidine [periplasm]

76. Thiosulfate transport via diffusion (extracellular to periplasm)
   Thiosulfate [extracellular space] <-> Thiosulfate [periplasm]
   Genes: WP_072969886.1 or WP_072974654.1

77. L-valine transport via diffusion (extracellular to periplasm)
   L-Valine [extracellular space] <-> L-Valine [periplasm]
   Genes: WP_072969886.1 or WP_072974654.1

78. Xanthosine transport via diffusion (extracellular to periplasm)
   Xanthosine [extracellular space] <-> Xanthosine [periplasm]

79. D-xylose transport via diffusion (extracellular to periplasm)
   D-Xylose [extracellular space] <-> D-Xylose [periplasm]

80. Zinc (Zn+2) transport via diffusion (extracellular to periplasm)
   Zinc [extracellular space] <-> Zinc [periplasm]
   Genes: WP_072969886.1 or WP_072974654.1

Genes: WP_072970152.1, WP_072969886.1, WP_072974654.1, WP_072970563.1, WP_072971081.1